UDP-alpha-D-glucuronate biosynthesis in Chaetops frenatus

Class: Nucleotide-sugar biosynthesis. Proteins placed by automatic annotation (unreviewed entries).

Sub-pathway: UDP-alpha-D-glucuronate from UDP-alpha-D-glucose
Step 1 of 1: UDP-glucose 6-dehydrogenase (EC 1.1.1.22). Genes: Ugdh (CHAFRE_R06159, A0A7L3EGA9)
  UDP-alpha-D-glucose + 2 NAD(+) + H2O = UDP-alpha-D-glucuronate + 2 NADH + 3 H(+) [RHEA:23596]
